Organism: Adhaeribacter soli. Proteins placed by automatic annotation (unreviewed entries).

Sub-pathway: protoheme from protoporphyrin-IX
Step 1 of 1: protoporphyrin ferrochelatase (EC 4.98.1.1); coproporphyrin ferrochelatase (EC 4.99.1.9). Genes: hemH (F0P94_17805, A0A5N1INT7)
  heme b + 2 H(+) = protoporphyrin IX + Fe(2+) [RHEA:22584]
  Fe-coproporphyrin III + 2 H(+) = coproporphyrin III + Fe(2+) [RHEA:49572]

Not placed at a step:
Member: coproporphyrinogen III oxidase (coproporphyrin-forming) (EC 1.3.3.15). Genes: hemG (F0P94_19345, A0A5N1IHR4)
  coproporphyrinogen III + 3 O2 = coproporphyrin III + 3 H2O2 [RHEA:43436]

Pathway: protoheme biosynthesis (porphyrin-containing compound metabolism) in Adhaeribacter soli.
